Organism: Oropetium thomaeum
Source: MapMan bin assignment (PLAZA 5.0)

Genes assigned to this bin (2):
- Ot_Chr1_g11112
- Ot_Chr1_gn31411

MapMan bin: RNA processing > RNA chaperone activities > RNA chaperone (CSP)
Identifier: 16.7.1
Parent bin: RNA processing > RNA chaperone activities
